Organism: Ruthenibacterium lactatiformans. Proteins placed by automatic annotation (unreviewed entries).

Sub-pathway: L-cysteine from L-serine
Step 1 of 2: serine O-acetyltransferase (EC 2.3.1.30). Genes: TQ39_17075 (A0A0D8IV80)
  L-serine + acetyl-CoA = O-acetyl-L-serine + CoA [RHEA:24560]
Step 2 of 2: cysteine synthase (EC 2.5.1.47). Genes: TQ39_09485 (A0A0D8IZQ0)
  O-acetyl-L-serine + hydrogen sulfide = L-cysteine + acetate [RHEA:14829]

Pathway: L-cysteine biosynthesis (amino-acid biosynthesis) in Ruthenibacterium lactatiformans.
